MapMan bin: C1-metabolism > methylenetetrahydrofolate reductase
Species: Physcomitrium patens
Database: MapMan bin assignment (MapMan 3, cosmoss V1.6)
Identifier: 25.6
Parent bin: C1-metabolism

Genes assigned to this bin (3):
- Pp1s32_109V6.1
- Pp1s535_3V6.1
- Pp1s535_3V6.2
